# Polyketide sugar unit biosynthesis - Roseimaritima ulvae
KEGG pathway rul00523
Organism: Roseimaritima ulvae (Prokaryotes > Bacteria > Planctomycetota > Roseimaritima)
Genes are placed on KEGG's reference pathway by orthology. The organism may not use every step.
Class: Metabolism > Metabolism of terpenoids and polyketides

## dTDP-L-Rha biosynthesis, Glc-1P => dTDP-L-Rha (module M00793, partly present)
1) D-Glucose 1-phosphate => dTDP-glucose. dTTP + D-Glucose 1-phosphate <=> Diphosphate + dTDP-glucose (R02328, EC 2.7.7.24). Catalysed by glucose-1-phosphate thymidylyltransferase: rmlA1 (UC8_45200), rmlA (UC8_10670).
2) dTDP-glucose => dTDP-4-oxo-6-deoxy-D-glucose. dTDP-glucose <=> dTDP-4-oxo-6-deoxy-D-glucose + H2O (R06513, EC 4.2.1.46). Catalysed by dTDP-glucose 4,6-dehydratase: rffG_3 (UC8_45180), rffG_2 (UC8_10680).
3) dTDP-4-oxo-6-deoxy-D-glucose => dTDP-4-dehydro-beta-L-rhamnose. Reaction R06514. No gene is listed for this step.
4) dTDP-4-dehydro-beta-L-rhamnose => dTDP-L-rhamnose. dTDP-L-rhamnose + NADP+ <=> dTDP-4-dehydro-beta-L-rhamnose + NADPH + H+ (R02777, EC 1.1.1.133). Catalysed by dTDP-4-dehydrorhamnose reductase: rmlD_3 (UC8_27650).

## Further reactions
dTDP-3,4-dioxo-2,6-dideoxy-D-glucose => dTDP-4-oxo-2,6-dideoxy-D-glucose. dTDP-3,4-dioxo-2,6-dideoxy-D-glucose + NADPH + H+ <=> dTDP-4-oxo-2,6-dideoxy-D-glucose + NADP+ (R05526, EC 1.1.1.384). Catalysed by dTDP-3,4-didehydro-2,6-dideoxy-alpha-D-glucose 3-reductase: afr_5 (UC8_43180).
